ADP-L-glycero-beta-D-manno-heptose biosynthesis in Cellvibrio japonicus Ueda107

Class: Nucleotide-sugar biosynthesis. Proteins placed by automatic annotation (unreviewed entries).

Sub-pathway: ADP-L-glycero-beta-D-manno-heptose from D-glycero-beta-D-manno-heptose 7-phosphate
Step 3 of 4: D-glycero-beta-D-manno-heptose 1-phosphate adenylyltransferase (EC 2.7.7.70); D-glycero-beta-D-manno-heptose-7-phosphate kinase (EC 2.7.1.167). Genes: rfaE (CJA_0509, B3PIZ8)
  D-glycero-beta-D-manno-heptose 1-phosphate + ATP + H(+) = ADP-D-glycero-beta-D-manno-heptose + diphosphate [RHEA:27465]
  D-glycero-beta-D-manno-heptose 7-phosphate + ATP = D-glycero-beta-D-manno-heptose 1,7-bisphosphate + ADP + H(+) [RHEA:27473]
